One subsystem of EMBL GEMs Thermomonospora curvata DSM 43183, a genome-scale metabolic model of Thermomonospora curvata DSM 43183: 25 reactions and 14 genes.
The model file names no subsystems; reactions are grouped by the subsystem or pathway that their identifiers have in BiGG, VMH, KEGG or MetaCyc, so a group may be only a fragment of its pathway.

1. Arsenate reductase, EC 1.20.4.1
   Arsenate + 2 Reduced glutathione -> Arsenite + Oxidized glutathione + H2O  (cytosol)
   Genes: WP_012853348.1

2. Calcium / sodium antiporter (1:1)
   Calcium [cytosol] + Sodium [periplasm] <-> Sodium [cytosol] + Calcium [periplasm]
   Genes: WP_083789907.1

3. Cadmium (+2) transport in via permease (no H+)
   Cadmium [periplasm] -> Cadmium [cytosol]

4. Chloride transport out via proton antiport (2:1) (periplasm)
   H+ [cytosol] + 2 Chloride [periplasm] -> 2 Chloride [cytosol] + H+ [periplasm]

5. Glycosyl transferase
   Enterochelin + UDPglucose -> H+ + UDP + Enterobactin monoglycosylated  (cytosol)
   Genes: WP_012853119.1

6. Glycosyl transferase
   UDPglucose + Enterobactin monoglycosylated -> H+ + UDP + Salmochelin-S4  (cytosol)
   Genes: WP_012853119.1

7. FMNH2-dependent monooxygenase, EC 1.14.14.5
   Reduced FMN + Isethionic acid + O2 -> FMN + Glycolaldehyde + H+ + H2O + Sulfite  (cytosol)
   Genes: WP_012850848.1

8. FMNH2-dependent monooxygenase (methanesulfonate), EC 1.14.14.5
   Reduced FMN + Methanesulfonate + O2 -> Formaldehyde + FMN + H+ + H2O + Sulfite  (cytosol)
   Genes: WP_012850848.1

9. FMNH2-dependent monooxygenase (ethanesulfonate)
   Ethanesulfonate + Reduced FMN + O2 -> Acetaldehyde + FMN + H+ + H2O + Sulfite  (cytosol)
   Genes: WP_012850848.1

10. FMNH2-dependent monooxygenase (butanesulfonate), EC 1.14.14.5
   Butanesulfonate + Reduced FMN + O2 -> Butanal + FMN + H+ + H2O + Sulfite  (cytosol)
   Genes: WP_012850848.1

11. FMNH2-dependent monooxygenase (sulfoacetate)
   Reduced FMN + O2 + Sulfoacetate -> FMN + Glyoxylate + H+ + H2O + Sulfite  (cytosol)
   Genes: WP_012850848.1

12. Iron (II) transport via ABC system (periplasm)
   ATP [cytosol] + H2O [cytosol] + Fe2+ [periplasm] -> ADP [cytosol] + Fe2+ [cytosol] + H+ [cytosol] + Phosphate [cytosol]
   Genes: WP_012852136.1

13. Enterochelin transport (secretion periplasm)
   Enterochelin [periplasm] + H+ [periplasm] -> H+ [cytosol] + Enterochelin [extracellular space]

14. Manganese Mn2 transport via ABC system periplasm, EC 3.6.3.35
   ATP [cytosol] + H2O [cytosol] + Mn2+ [periplasm] -> ADP [cytosol] + H+ [cytosol] + Mn2+ [cytosol] + Phosphate [cytosol]
   Genes: WP_012853550.1 and WP_012853551.1 and WP_012853552.1

15. Molybdate transport via ABC system (periplasm), EC 3.6.3.29
   ATP [cytosol] + H2O [cytosol] + Molybdate [periplasm] -> ADP [cytosol] + H+ [cytosol] + Molybdate [cytosol] + Phosphate [cytosol]

16. Nitrious oxide transport (diffusion)
   Nitrous oxide [periplasm] <-> Nitrous oxide [cytosol]
   Genes: none (spontaneous)

17. Sodium proton antiporter (H:NA is 2) (periplasm)
   Sodium [cytosol] + 2 H+ [periplasm] -> 2 H+ [cytosol] + Sodium [periplasm]
   Genes: WP_012855141.1

18. Sodium transport out via proton antiport (cytoplasm to periplasm)
   Sodium [cytosol] + H+ [periplasm] -> H+ [cytosol] + Sodium [periplasm]
   Genes: WP_012850478.1 or WP_012851733.1

19. Ammonia reversible transport (periplasm)
   Ammonium [periplasm] <-> Ammonium [cytosol]
   Genes: none (spontaneous)

20. Phosphate reversible transport via symport (periplasm)
   H+ [periplasm] + Phosphate [periplasm] <-> H+ [cytosol] + Phosphate [cytosol]
   Genes: WP_012850968.1

21. Salmochelin S4 transport secretion periplasm
   H+ [periplasm] + Salmochelin-S4 [periplasm] -> H+ [cytosol] + Salmochelin-S4 [extracellular space]

22. Sulfate transport in via proton symport (periplasm to cytoplasm)
   H+ [periplasm] + Sulfate [periplasm] -> H+ [cytosol] + Sulfate [cytosol]

23. Zinc (Zn+2) transport via ABC system (periplasm), EC 3.6.3.5
   ATP [cytosol] + H2O [cytosol] + Zinc [periplasm] -> ADP [cytosol] + H+ [cytosol] + Phosphate [cytosol] + Zinc [cytosol]
   Genes: WP_012853550.1 and WP_012853551.1 and WP_012853552.1

24. Potassium transport in via proton symport (periplasm)
   H+ [periplasm] + Potassium [periplasm] -> H+ [cytosol] + Potassium [cytosol]
   Genes: WP_012852071.1

25. Potassium transport out via proton antiport (periplasm)
   Potassium [cytosol] + H+ [periplasm] -> H+ [cytosol] + Potassium [periplasm]
   Genes: WP_012851733.1 or WP_083789721.1

Subsystem: Inorganic Ion Transport and Metabolism